Lipoprotein biosynthesis (N-acyl transfer) in Georgenia ruanii

Class: Protein modification. Proteins placed by automatic annotation (unreviewed entries).

Other members. Genes: lnt (GB882_08415, A0A7J9UVQ7)
